Organism: Aspergillus ibericus CBS 121593. Proteins placed by automatic annotation (unreviewed entries).

Other members. Genes: BO80DRAFT_420964 (A0A395HDM2)

Pathway: iron-sulfur cluster biosynthesis (cofactor biosynthesis) in Aspergillus ibericus CBS 121593.
